Organism: Tripterygium wilfordii
Source: MapMan bin assignment (PLAZA 5.0)

Genes assigned to this bin (2):
- TWI31G1475
- TWI39G0734

MapMan bin: Chromatin organisation > post-translational histone modification > histone lysine methylation > class-IV histone methyltransferase (ATXR)
Identifier: 12.3.3.5
Parent bin: Chromatin organisation > post-translational histone modification > histone lysine methylation
